DUMP biosynthesis in Bizionia saleffrena

Class: Pyrimidine metabolism. Proteins placed by automatic annotation (unreviewed entries).

Sub-pathway: dUMP from dCTP (dUTP route)
Step 2 of 2: dUTP diphosphatase (EC 3.6.1.23). Genes: dut (ES676_08600, A0A8H2LEV9)
  dUTP + H2O = dUMP + diphosphate + H(+) [RHEA:10248]
